Organism: Thiogranum longum. Proteins placed by automatic annotation (unreviewed entries).

Sub-pathway: phosphatidylethanolamine from CDP-diacylglycerol
Step 2 of 2: phosphatidylserine decarboxylase (EC 4.1.1.65). Genes: psd (DFR30_2074, A0A4R1HF08)
  a 1,2-diacyl-sn-glycero-3-phospho-L-serine + H(+) = a 1,2-diacyl-sn-glycero-3-phosphoethanolamine + CO2 [RHEA:20828]

Pathway: phosphatidylethanolamine biosynthesis (phospholipid metabolism) in Thiogranum longum.
